Pentose phosphate pathway in Novosphingobium umbonatum

Class: Carbohydrate degradation. Proteins placed by automatic annotation (unreviewed entries).

Sub-pathway: D-glyceraldehyde 3-phosphate and beta-D-fructose 6-phosphate from D-ribose 5-phosphate and D-xylulose 5-phosphate (non-oxidative stage)
Step 2 of 3: transaldolase (EC 2.2.1.2). Genes: fsa (EOE18_05950, A0A437N939)
  D-sedoheptulose 7-phosphate + D-glyceraldehyde 3-phosphate = D-erythrose 4-phosphate + beta-D-fructose 6-phosphate [RHEA:17053]

Sub-pathway: D-ribulose 5-phosphate from D-glucose 6-phosphate (oxidative stage)
Step 1 of 3: glucose-6-phosphate dehydrogenase (NADP(+)) (EC 1.1.1.49); glucose-6-phosphate dehydrogenase [NAD(P)(+)] (EC 1.1.1.363). Genes: zwf (EOE18_09295, A0A3S3TPA0)
  D-glucose 6-phosphate + NADP(+) = 6-phospho-D-glucono-1,5-lactone + NADPH + H(+) [RHEA:15841]
